Organism: Petrotoga mobilis SJ95. Proteins placed by automatic annotation (unreviewed entries).

Member: aldose 1-epimerase (EC 5.1.3.3). Genes: Pmob_1182 (A9BHM8)
  alpha-D-glucose = beta-D-glucose [RHEA:10264]

Pathway: hexose metabolism (carbohydrate metabolism) in Petrotoga mobilis SJ95.
